Heme synthesis in Aeromonas caviae FDAARGOS 75
Subsystem of AGORA2 Aeromonas caviae FDAARGOS 75, a genome-scale metabolic model of Aeromonas caviae FDAARGOS 75, version 2.01. It holds 9 reactions and 11 genes.

- Fe2+ + Protoporphyrin => 2 proton + Protoheme in the cytosol. Ferrochelatase, Cytosol, encoded by Aeromonas_caviae_FDAARGOS_75__.RAST.CDS.3319.
- Farnesyl diphosphate + Water + Protoheme => Heme O + Diphosphate in the cytosol. Heme O synthase (EC 2.5.1.-), encoded by Aeromonas_caviae_FDAARGOS_75__.RAST.CDS.2206 or Aeromonas_caviae_FDAARGOS_75__.RAST.CDS.268.
- L-Glutamate 1-semialdehyde <=> 5-Amino-4-oxopentanoate in the cytosol. glutamate-1-semialdehyde aminotransferase (EC 5.4.3.8), encoded by Aeromonas_caviae_FDAARGOS_75__.RAST.CDS.42 or Aeromonas_caviae_FDAARGOS_75__.RAST.CDS.3489 or Aeromonas_caviae_FDAARGOS_75__.RAST.CDS.3488.
- 2 5-Amino-4-oxopentanoate => 2 Water + proton + Porphobilinogen in the cytosol. Porphobilinogen Synthase (EC 4.2.1.24), encoded by Aeromonas_caviae_FDAARGOS_75__.RAST.CDS.761.
- Water + 4 Porphobilinogen => Hydroxymethylbilane + 4 Ammonium in the cytosol. Hydroxymethylbilane Synthase (EC 2.5.1.61, 4.3.1.8), encoded by Aeromonas_caviae_FDAARGOS_75__.RAST.CDS.1183.
- Hydroxymethylbilane => Water + Uroporphyrinogen III in the cytosol. Uroporphyrinogen-Iii Synthase (EC 4.2.1.75), encoded by Aeromonas_caviae_FDAARGOS_75__.RAST.CDS.1182.
- 4 proton + Uroporphyrinogen III => 4 Carbon dioxide + Coproporphyrinogen III in the cytosol. Uroporphyrinogen Decarboxylase (Uroporphyrinogen Iii) (EC 4.1.1.37), encoded by Aeromonas_caviae_FDAARGOS_75__.RAST.CDS.154.
- Coproporphyrinogen III + 2 proton + O2 => 2 Carbon dioxide + 2 Water + Protoporphyrinogen IX in the cytosol. Coproporphyrinogen Oxidase (O2 Required) (EC 1.3.3.3), encoded by Aeromonas_caviae_FDAARGOS_75__.RAST.CDS.599.
- UroporphyrinogenI + 4 proton => 4 Carbon dioxide + Coproporphyrinogen I in the cytosol. uroporphyrinogen decarboxylase (uroporphyrinogen I) (EC 4.1.1.37), encoded by Aeromonas_caviae_FDAARGOS_75__.RAST.CDS.154.

Genes: Aeromonas_caviae_FDAARGOS_75__.RAST.CDS.599, Aeromonas_caviae_FDAARGOS_75__.RAST.CDS.3319, Aeromonas_caviae_FDAARGOS_75__.RAST.CDS.42, Aeromonas_caviae_FDAARGOS_75__.RAST.CDS.3489, Aeromonas_caviae_FDAARGOS_75__.RAST.CDS.3488, Aeromonas_caviae_FDAARGOS_75__.RAST.CDS.2206, Aeromonas_caviae_FDAARGOS_75__.RAST.CDS.268, Aeromonas_caviae_FDAARGOS_75__.RAST.CDS.1183, Aeromonas_caviae_FDAARGOS_75__.RAST.CDS.761, Aeromonas_caviae_FDAARGOS_75__.RAST.CDS.1182, Aeromonas_caviae_FDAARGOS_75__.RAST.CDS.154